Organism: Lotus japonicus
Source: MapMan bin assignment (MapMan store resource 543)

Genes assigned to this bin (1):
- lotjagi2g1v0056900

MapMan bin: RNA processing > RNA homeostasis > Exosome complex > associated co-factor activities > Nuclear Exosome Targeting (NEXT) activation complex > component ZCCHC8
Identifier: 16.4.2.2.3.3
Parent bin: RNA processing > RNA homeostasis > Exosome complex > associated co-factor activities > Nuclear Exosome Targeting (NEXT) activation complex
